Protein lipoylation via endogenous pathway in Acidithiobacillus ferrooxidans ATCC 23270

Class: Protein modification. Proteins placed by automatic annotation (unreviewed entries).

Sub-pathway: protein N(6)-(lipoyl)lysine from octanoyl-[acyl-carrier-protein]
Step 1 of 2: lipoyl(octanoyl) transferase (EC 2.3.1.181). Genes: lipB (AFE_2569, B7J7N6)
  octanoyl-[ACP] + L-lysyl-[protein] = N(6)-octanoyl-L-lysyl-[protein] + holo-[ACP] + H(+) [RHEA:17665]
